Cell wall organisation > sporopollenin > biosynthesis > hydroxyalkyl alpha-pyrone synthase
Cucumis sativus L., MapMan bin assignment (PLAZA 5.0)

Identifier: 21.8.1.5
Parent bin: Cell wall organisation > sporopollenin > biosynthesis

Genes assigned to this bin (2):
- CsaV3_1G001860
- CsaV3_4G027940
